[thyroglobulin]-aminoacrylate (Thyroglobulin, TG, UniProt Q95478)

Organism: Bos taurus

Reactions it takes part in:
2 [thyroglobulin]-3,5-diiodo-L-tyrosine + Hydrogen peroxide => [thyroglobulin]-3,5,3'-triiodo-L-thyronine + [thyroglobulin]-aminoacrylate + 2 Water; catalysed by Thyroid peroxidase

Function:
Precursor of the iodinated thyroid hormones thyroxine (T4) and triiodothyronine (T3).